Phenylacetate degradation in Acinetobacter colistiniresistens

Class: Aromatic compound metabolism. Proteins placed by automatic annotation (unreviewed entries).

Member: phenylacetate--CoA ligase (EC 6.2.1.30). Genes: F889_00829 (N9R7N9)
  2-phenylacetate + ATP + CoA = phenylacetyl-CoA + AMP + diphosphate [RHEA:20956]
